Organism: Aquilegia oxysepala
Source: MapMan bin assignment (PLAZA 5.0)

Subgroup 1 (2):
Aqoxy4G00972, Aqoxy7G02613

Subgroup 2 (1):
Aqoxy4G03320

Subgroup 3 (2):
Aqoxy6G00785, Aqoxy6G02791

Subgroup 4 (1):
Aqoxy1G01318

Subgroup 5 (1):
Aqoxy6G00240

Subgroup 6 (1):
Aqoxy7G01577

Subgroup 7 (2):
Aqoxy1G00594 Aqoxy3G01460

Subgroup 8 (8):
Aqoxy6G00076, Aqoxy5G00646, Aqoxy2G03116, Aqoxy1G02407, Aqoxy3G03513, Aqoxy5G02533, Aqoxy4G00857, Aqoxy6G00406

MapMan bin: Protein modification > phosphorylation > CMGC protein kinase superfamily > CDK protein kinase families
Identifier: 18.4.3.1
Parent bin: Protein modification > phosphorylation > CMGC protein kinase superfamily
Child terms with annotated genes: Protein modification > phosphorylation > CMGC protein kinase superfamily > CDK protein kinase families > protein kinase (CDKA) (2); Protein modification > phosphorylation > CMGC protein kinase superfamily > CDK protein kinase families > protein kinase (CDKB) (1); Protein modification > phosphorylation > CMGC protein kinase superfamily > CDK protein kinase families > protein kinase (CDKC) (2); Protein modification > phosphorylation > CMGC protein kinase superfamily > CDK protein kinase families > protein kinase (CDKD/CDK7) (1); Protein modification > phosphorylation > CMGC protein kinase superfamily > CDK protein kinase families > protein kinase (CDKE/CDK8) (1); Protein modification > phosphorylation > CMGC protein kinase superfamily > CDK protein kinase families > protein kinase (CDKF/CDK20) (1); Protein modification > phosphorylation > CMGC protein kinase superfamily > CDK protein kinase families > protein kinase (CDKG) (2); Protein modification > phosphorylation > CMGC protein kinase superfamily > CDK protein kinase families > protein kinase (CDK9) (8)
